Organism: Amylolactobacillus amylophilus DSM 20533 = JCM 1125. Proteins placed by automatic annotation (unreviewed entries).

Sub-pathway: phosphatidylglycerol from CDP-diacylglycerol
Step 1 of 2: CDP-diacylglycerol--glycerol-3-phosphate 1-phosphatidyltransferase (EC 2.7.8.5). Genes: FD40_GL000339 (A0A0R1YNT6)
  a CDP-1,2-diacyl-sn-glycerol + sn-glycerol 3-phosphate = a 1,2-diacyl-sn-glycero-3-phospho-(1'-sn-glycero-3'-phosphate) + CMP + H(+) [RHEA:12593]

Not placed at a step:
Other members. Genes: LA20533_06585 (A0A1L6XD81)

Pathway: phosphatidylglycerol biosynthesis (phospholipid metabolism) in Amylolactobacillus amylophilus DSM 20533 = JCM 1125.
